L-leucine biosynthesis in Sphingobacterium puteale

Class: Amino-acid biosynthesis. Proteins placed by automatic annotation (unreviewed entries).

Sub-pathway: L-leucine from 3-methyl-2-oxobutanoate
Step 2 of 4: 3-isopropylmalate dehydratase (EC 4.2.1.33). Genes: leuD (D7322_01315, A0A420W421), leuC (D7322_01310, A0A420W434)
  (2R,3S)-3-isopropylmalate = (2S)-2-isopropylmalate [RHEA:32287]
Step 3 of 4: 3-isopropylmalate dehydrogenase (EC 1.1.1.85). Genes: leuB (D7322_01325, A0A420W410)
  (2R,3S)-3-isopropylmalate + NAD(+) = 4-methyl-2-oxopentanoate + CO2 + NADH [RHEA:32271]
Step 4 of 4: branched-chain-amino-acid transaminase (EC 2.6.1.42). Genes: D7322_00505 (A0A420W3L6)
  L-leucine + 2-oxoglutarate = 4-methyl-2-oxopentanoate + L-glutamate [RHEA:18321]
  L-valine + 2-oxoglutarate = 3-methyl-2-oxobutanoate + L-glutamate [RHEA:24813]
  L-isoleucine + 2-oxoglutarate = (S)-3-methyl-2-oxopentanoate + L-glutamate [RHEA:24801]
Step 4 of 4: branched-chain-amino-acid transaminase (EC 2.6.1.42). Genes: ilvE (D7322_01280, A0A420W513)
  L-isoleucine + 2-oxoglutarate = (S)-3-methyl-2-oxopentanoate + L-glutamate [RHEA:24801]
  L-valine + 2-oxoglutarate = 3-methyl-2-oxobutanoate + L-glutamate [RHEA:24813]
  L-leucine + 2-oxoglutarate = 4-methyl-2-oxopentanoate + L-glutamate [RHEA:18321]
